POLR3F: predicted functional interactions
Reactome functional interaction network. Organism: Homo sapiens.

POLR3F has a predicted functional interaction (classifier score) with KAT5 (0.89).